436397.5 (emmamglass/ProbioticsAndWomensHealth): Biosynthesis of unsaturated fatty acids
Organism: Streptomyces sudanensis
5 reactions and 13 genes.
The model file names no subsystems; reactions are grouped by the subsystem or pathway that their identifiers have in BiGG, VMH, KEGG or MetaCyc, so a group may be only a fragment of its pathway.
Gene identifiers with a prefix, such as dwd:DSCW_59060, appear to be sequence matches in KEGG and can belong to other species.

- 3-Oxostearoyl-CoA + NADPH + H+ <=> 3-Hydroxystearoyl-CoA + NADP in the cytosol. rxn07573 (EC 1.1.1.-), encoded by dwd:DSCW_59060 or sma:SAVERM_2370 or lpil:LIP_1222 or srn:A4G23_03592 or srn:A4G23_01044 or wfu:AXE80_01330 or are:AL755_08950 or sct:SCAT_p0601 or spri:SPRI_5689 or srn:A4G23_00609 or mauu:NCTC10437_05703.
- (6Z,9Z,12Z,15Z,18Z,21Z)-3-Hydroxytetracosahexa-6,9,12,15,18,21- enoyl-CoA <=> H2O + (2E,6Z,9Z,12Z,15Z,18Z,21Z)-Tetracosahepta-2,6,9,12,15,18,21-enoyl- CoA in the cytosol. rxn07725 (EC 4.2.1.-), encoded by wch:wcw_1274.
- (2E,6Z,9Z,12Z,15Z,18Z,21Z)-Tetracosahepta-2,6,9,12,15,18,21-enoyl- CoA + FADH2 => (6Z,9Z,12Z,15Z,18Z,21Z)-Tetracosahexaenoyl-CoA + FAD in the cytosol. rxn07724 (EC 1.3.3.6), encoded by cdo:CDOO_09020.
- (6Z,9Z,12Z,15Z,18Z)-3-Hydroxytetracosapenta-6,9,12,15,18-enoyl-CoA <=> H2O + (2E,6Z,9Z,12Z,15Z,18Z)-Tetracosahexa-2,6,9,12,15,18-enoyl-CoA in the cytosol. rxn07741 (EC 4.2.1.-), encoded by wch:wcw_1274.
- (2E,6Z,9Z,12Z,15Z,18Z)-Tetracosahexa-2,6,9,12,15,18-enoyl-CoA + FADH2 => (6Z,9Z,12Z,15Z,18Z)-Tetracosapentaenoyl-CoA + FAD in the cytosol. rxn07740 (EC 1.3.3.6), encoded by cdo:CDOO_09020.